AGORA2 Micrococcus luteus RIT305: Tryptophan metabolism
Organism: Micrococcus luteus RIT305
9 reactions and 15 genes.
Reactions are grouped by the subsystem they have in other AGORA2 strains.

reaction | equation | compartment | EC | gene rule | PMID
ACACT1r: Acetyl Coenzyme A C-Acetyltransferase | 2 Acetyl-CoA <=> Acetoacetyl-CoA + CoA | cytoplasm | 2.3.1.9 | Micrococcus_luteus_RIT305__.RAST.CDS.2446 or Micrococcus_luteus_RIT305__.RAST.CDS.1467 or Micrococcus_luteus_RIT305__.RAST.CDS.577 or Micrococcus_luteus_RIT305__.RAST.CDS.1602 or Micrococcus_luteus_RIT305__.RAST.CDS.1497 or Micrococcus_luteus_RIT305__.RAST.CDS.528 or Micrococcus_luteus_RIT305__.RAST.CDS.2345 or Micrococcus_luteus_RIT305__.RAST.CDS.1467 or Micrococcus_luteus_RIT305__.RAST.CDS.2446 or Micrococcus_luteus_RIT305__.RAST.CDS.1602 or Micrococcus_luteus_RIT305__.RAST.CDS.577 or Micrococcus_luteus_RIT305__.RAST.CDS.1497 or Micrococcus_luteus_RIT305__.RAST.CDS.528 or Micrococcus_luteus_RIT305__.RAST.CDS.2345 | -
ANS: anthranilate synthase | chorismate + L-glutamine => anthranilate + L-glutamate + H+ + Pyruvate | cytoplasm | 4.1.3.27 | Micrococcus_luteus_RIT305__.RAST.CDS.2179 and Micrococcus_luteus_RIT305__.RAST.CDS.1089 | -
ANPRT: anthranilate phosphoribosyltransferase | anthranilate + 5-Phospho-alpha-D-ribose 1-diphosphate => Diphosphate + N-(5-Phospho-D-ribosyl)anthranilate | cytoplasm | 2.4.2.18 | Micrococcus_luteus_RIT305__.RAST.CDS.2238 | -
PRAI: phosphoribosylanthranilate isomerase | N-(5-Phospho-D-ribosyl)anthranilate <=> 1-(2-Carboxyphenylamino)-1-deoxy-D-ribulose 5-phosphate | cytoplasm | 5.3.1.24 | - | -
IGPS: indole-3-glycerol-phosphate synthase | 1-(2-Carboxyphenylamino)-1-deoxy-D-ribulose 5-phosphate + H+ => C-(3-Indolyl)-glycerol 3-phosphate + CO2 + H2O | cytoplasm | 4.1.1.48 | Micrococcus_luteus_RIT305__.RAST.CDS.1086 | -
TRPS1: tryptophan synthase (indoleglycerol phosphate) | C-(3-Indolyl)-glycerol 3-phosphate + L-serine => Glyceraldehyde 3-phosphate + H2O + L-tryptophan | cytoplasm | 4.2.1.20 | (Micrococcus_luteus_RIT305__.RAST.CDS.856 or Micrococcus_luteus_RIT305__.RAST.CDS.1085 or Micrococcus_luteus_RIT305__.RAST.CDS.860) and Micrococcus_luteus_RIT305__.RAST.CDS.1084 | -
TRPS3r: (1S,2R)-1-C-(indol-3-yl)glycerol 3-phosphate | C-(3-Indolyl)-glycerol 3-phosphate <=> Glyceraldehyde 3-phosphate + Indole | cytoplasm | 4.2.1.20 | Micrococcus_luteus_RIT305__.RAST.CDS.1084 and (Micrococcus_luteus_RIT305__.RAST.CDS.856 or Micrococcus_luteus_RIT305__.RAST.CDS.1085 or Micrococcus_luteus_RIT305__.RAST.CDS.860) | -
TRPS2: tryptophan synthase (indole) | Indole + L-serine => H2O + L-tryptophan | cytoplasm | 4.2.1.122, 4.2.1.20 | (Micrococcus_luteus_RIT305__.RAST.CDS.860 or Micrococcus_luteus_RIT305__.RAST.CDS.856 or Micrococcus_luteus_RIT305__.RAST.CDS.1085) and Micrococcus_luteus_RIT305__.RAST.CDS.1084 | -
ANS2: anthranilate synthase 2 | chorismate + Ammonium => anthranilate + H2O + H+ + Pyruvate | cytoplasm | 4.1.3.27 | Micrococcus_luteus_RIT305__.RAST.CDS.2179 and Micrococcus_luteus_RIT305__.RAST.CDS.1089 | -

Genes: Micrococcus_luteus_RIT305__.RAST.CDS.2446, Micrococcus_luteus_RIT305__.RAST.CDS.1467, Micrococcus_luteus_RIT305__.RAST.CDS.577, Micrococcus_luteus_RIT305__.RAST.CDS.1602, Micrococcus_luteus_RIT305__.RAST.CDS.1497, Micrococcus_luteus_RIT305__.RAST.CDS.528, Micrococcus_luteus_RIT305__.RAST.CDS.2345, Micrococcus_luteus_RIT305__.RAST.CDS.2238, Micrococcus_luteus_RIT305__.RAST.CDS.2179, Micrococcus_luteus_RIT305__.RAST.CDS.1089, Micrococcus_luteus_RIT305__.RAST.CDS.1086, Micrococcus_luteus_RIT305__.RAST.CDS.856, Micrococcus_luteus_RIT305__.RAST.CDS.1085, Micrococcus_luteus_RIT305__.RAST.CDS.860, Micrococcus_luteus_RIT305__.RAST.CDS.1084